Pathway: Oxidative phosphorylation - Pseudozyma flocculosa
KEGG pathway pfp00190
Organism: Pseudozyma flocculosa (Eukaryotes > Fungi > Basidiomycetes > Ustilaginomycetes)
Derived from the reference map by orthology, which does not show that the pathway is active here.
Class: Metabolism > Energy metabolism

## Reactions
Succinate + Quinone => Fumarate + Hydroquinone. Quinone + Succinate <=> Hydroquinone + Fumarate (R02164, EC 1.3.5.1). Catalysed by succinate dehydrogenase (ubiquinone) flavoprotein subunit: PFL1_04040; succinate dehydrogenase (ubiquinone) iron-sulfur subunit: PFL1_02798; succinate dehydrogenase (ubiquinone) cytochrome b560 subunit: PFL1_00957; succinate dehydrogenase (ubiquinone) membrane anchor subunit: PFL1_06450.
Ubiquinone + NADH + H+ => Ubiquinol + NAD+. Ubiquinone + NADH + H+ + 4 H+ <=> Ubiquinol + NAD+ + 4 H+ (R11945, EC 7.1.1.2). Catalysed by NADH dehydrogenase (ubiquinone) Fe-S protein 1: PFL1_04392; NADH dehydrogenase (ubiquinone) Fe-S protein 2: PFL1_02781; NADH dehydrogenase (ubiquinone) Fe-S protein 3: PFL1_03529; NADH dehydrogenase (ubiquinone) Fe-S protein 7: PFL1_02472; NADH dehydrogenase (ubiquinone) Fe-S protein 8: PFL1_00576; NADH dehydrogenase (ubiquinone) flavoprotein 1: PFL1_03347; NADH dehydrogenase (ubiquinone) flavoprotein 2: PFL1_00575.
Ubiquinone + Succinate <=> Ubiquinol + Fumarate (R13223, EC 1.3.5.1). Catalysed by succinate dehydrogenase (ubiquinone) flavoprotein subunit: PFL1_04040; succinate dehydrogenase (ubiquinone) iron-sulfur subunit: PFL1_02798.

## Other genes on the map
PFL1_06170: hypothetical protein [K03937]
PFL1_02008: hypothetical protein [K03938]
PFL1_04655: hypothetical protein [K03939]
PFL1_05806: hypothetical protein [K03946]
PFL1_03980: hypothetical protein [K03948]
PFL1_00723: hypothetical protein [K03949]
PFL1_01724: hypothetical protein [K03950]
PFL1_05245: hypothetical protein [K03952]
PFL1_06359: hypothetical protein [K03953]
PFL1_03395: hypothetical protein [K03955]
PFL1_04810: hypothetical protein [K11352]
PFL1_04082: hypothetical protein [K11353]
PFL1_03219: hypothetical protein [K03959]
PFL1_06692: hypothetical protein [K03963]
PFL1_00742: hypothetical protein [K03964]
PFL1_04768: hypothetical protein [K03965]
PFL1_01191: hypothetical protein [K03885; EC 1.6.5.9]
PFL1_00864: hypothetical protein [K03885; EC 1.6.5.9]
PFL1_04096: hypothetical protein [K00411; EC 7.1.1.8]
PFL1_01409: hypothetical protein [K00413]
PFL1_01127: hypothetical protein [K00415]
PFL1_04957: hypothetical protein [K00416]
PFL1_03824: hypothetical protein [K00417]
PFL1_00777: hypothetical protein [K00418]
PFL1_02006: hypothetical protein [K00419]
PFL1_02238: hypothetical protein [K00420]
PFL1_05217: hypothetical protein [K02263]
PFL1_01550: hypothetical protein [K02264]
PFL1_04351: hypothetical protein [K02265]
PFL1_02380: hypothetical protein [K02266]
PFL1_02090: hypothetical protein [K02267]
PFL1_05335: hypothetical protein [K02269]
PFL1_00538: hypothetical protein [K02272]
PFL1_03359: hypothetical protein [K02258]
PFL1_04807: hypothetical protein [K02259; EC 1.17.99.9]
PFL1_00959: hypothetical protein [K02260]
PFL1_03962: hypothetical protein [K08738]
PFL1_05406: hypothetical protein [K02132]
PFL1_06536: hypothetical protein [K02133; EC 7.1.2.2]
PFL1_03186: hypothetical protein [K02136]
PFL1_02417: hypothetical protein [K02134]
PFL1_05204: hypothetical protein [K02135]
PFL1_03034: hypothetical protein [K02137]
PFL1_05369: hypothetical protein [K02127]
PFL1_04875: hypothetical protein [K02138]
PFL1_02734: hypothetical protein [K01549]
PFL1_03170: hypothetical protein [K02139]
PFL1_01069: hypothetical protein [K02140]
PFL1_01812: hypothetical protein [K02141]
PFL1_05210: hypothetical protein [K02142]
PFL1_01190: hypothetical protein [K02143]
PFL1_00237: hypothetical protein [K02145; EC 7.1.2.2]
PFL1_03718: hypothetical protein [K02147]
PFL1_04505: hypothetical protein [K02148]
PFL1_06005: hypothetical protein [K02149]
PFL1_00748: hypothetical protein [K02150]
PFL1_03671: hypothetical protein [K02151]
PFL1_03772: hypothetical protein [K02152]
PFL1_05159: hypothetical protein [K02144]
PFL1_00579: hypothetical protein [K02154]
PFL1_06147: hypothetical protein [K02155]
PFL1_02665: hypothetical protein [K03661]
PFL1_03986: hypothetical protein [K02146]
PFL1_02145: hypothetical protein [K02153]
PFL1_02955: hypothetical protein [K01535; EC 7.1.2.1]
PFL1_01928: hypothetical protein [K01535; EC 7.1.2.1]
PFL1_02056: hypothetical protein [K01507; EC 3.6.1.1]

## Modules complete in this genome
NADH dehydrogenase (ubiquinone) Fe-S protein/flavoprotein complex, mitochondria (M00143)
Succinate dehydrogenase (ubiquinone) (M00148)
